# Amino sugar and nucleotide sugar metabolism - Nocardioides renjunii
KEGG pathway nrn00520
Organism: Nocardioides renjunii (Prokaryotes > Bacteria > Actinomycetota > Nocardioides)
Derived from the reference map by orthology, which does not show that the pathway is active here.
Only part of this genome's gene assignments is listed here.
Class: Metabolism > Glycan biosynthesis and metabolism

[UDP-MurNAc biosynthesis, Fru-6P => UDP-MurNAc (module M00995, complete in this genome)]
(1) D-Fructose 6-phosphate => D-Glucosamine 6-phosphate. Reaction R00768.
(2) D-Glucosamine 6-phosphate <=> alpha-D-Glucosamine 1-phosphate. alpha-D-Glucosamine 1-phosphate <=> D-Glucosamine 6-phosphate (R02060, EC 5.4.2.10). Catalysed by phosphoglucosamine mutase: glmM (SHK17_04345).
(3) alpha-D-Glucosamine 1-phosphate => N-Acetyl-alpha-D-glucosamine 1-phosphate. Acetyl-CoA + alpha-D-Glucosamine 1-phosphate <=> CoA + N-Acetyl-alpha-D-glucosamine 1-phosphate (R05332, EC 2.3.1.157). Catalysed by bifunctional UDP-N-acetylglucosamine pyrophosphorylase / glucosamine-1-phosphate N-acetyltransferase: glmU (SHK17_16950).
(4) N-Acetyl-alpha-D-glucosamine 1-phosphate => UDP-N-acetyl-alpha-D-glucosamine. UTP + N-Acetyl-alpha-D-glucosamine 1-phosphate <=> Diphosphate + UDP-N-acetyl-alpha-D-glucosamine (R00416, EC 2.7.7.23). Catalysed by bifunctional UDP-N-acetylglucosamine pyrophosphorylase / glucosamine-1-phosphate N-acetyltransferase: glmU.
(5) UDP-N-acetyl-alpha-D-glucosamine => UDP-N-acetyl-3-(1-carboxyvinyl)-D-glucosamine. Phosphoenolpyruvate + UDP-N-acetyl-alpha-D-glucosamine <=> UDP-N-acetyl-3-(1-carboxyvinyl)-D-glucosamine + Orthophosphate (R00660, EC 2.5.1.7). Catalysed by UDP-N-acetylglucosamine 1-carboxyvinyltransferase: SHK17_10135.
(6) UDP-N-acetyl-3-(1-carboxyvinyl)-D-glucosamine => UDP-N-acetylmuramate. Reaction R03191 or R03192.

[GDP-Man biosynthesis, Man => GDP-Man (module M01015, partly present)]
(1) D-Mannose => D-Mannose 6-phosphate. Reaction R01326.
(2) D-Mannose 6-phosphate <=> D-Mannose 1-phosphate (R01818, EC 5.4.2.8). Catalysed by phosphomannomutase: SHK17_05085.
(3) D-Mannose 1-phosphate <=> GDP-mannose. GTP + D-Mannose 1-phosphate <=> Diphosphate + GDP-mannose (R00885, EC 2.7.7.13). Catalysed by mannose-1-phosphate guanylyltransferase: SHK17_01215.

[Further reactions]
  alpha-D-Glucose 6-phosphate <=> D-Glucose 1-phosphate. D-Glucose 1-phosphate <=> alpha-D-Glucose 6-phosphate (R00959, EC 5.4.2.2). Catalysed by phosphoglucomutase: pgm (SHK17_08930).
  alpha-D-Galactose => alpha-D-Galactose 1-phosphate. ATP + alpha-D-Galactose <=> ADP + alpha-D-Galactose 1-phosphate (R01092, EC 2.7.1.6). Catalysed by galactokinase: galK (SHK17_16260).
  N-Acetyl-D-glucosamine 6-phosphate => D-Glucosamine 6-phosphate. N-Acetyl-D-glucosamine 6-phosphate + H2O <=> D-Glucosamine 6-phosphate + Acetate (R02059, EC 3.5.1.25). Catalysed by N-acetylglucosamine-6-phosphate deacetylase: nagA (SHK17_16465).
  alpha-D-Glucose 6-phosphate <=> beta-D-Fructose 6-phosphate (R02740, EC 5.3.1.9). Catalysed by glucose-6-phosphate isomerase: pgi (SHK17_12060).
  alpha-D-Glucose 6-phosphate <=> D-Fructose 6-phosphate (R13199, EC 5.3.1.9). Catalysed by glucose-6-phosphate isomerase: pgi.
  D-Glucose 1-phosphate => dTDP-glucose. dTTP + D-Glucose 1-phosphate <=> Diphosphate + dTDP-glucose (R02328, EC 2.7.7.24). Catalysed by glucose-1-phosphate thymidylyltransferase: rfbA (SHK17_18220).

[Modules complete in this genome]
  UDP-Glc biosynthesis, Glc => UDP-Glc (M00549)
  UDP-GlcNAc biosynthesis, prokaryotes, Fru-6P => UDP-GlcNAc (M00909)
  UDP-MurNAc biosynthesis, Fru-6P => UDP-MurNAc (M00995)
